MapMan bin: Redox homeostasis > ascorbate-based redox regulation > ascorbate metabolism > L-galactose biosynthesis pathway > phosphomannomutase (PMM)
Species: Zostera marina
Database: MapMan bin assignment (PLAZA 5.0)
Identifier: 10.5.6.1.2
Parent bin: Redox homeostasis > ascorbate-based redox regulation > ascorbate metabolism > L-galactose biosynthesis pathway

Genes assigned to this bin (1):
- Zosma01g35290
